A KEGG organism pathway
Organism: Streptomyces flavusporus (Prokaryotes > Bacteria > Actinomycetota > Streptomyces)
Genes are placed on KEGG's reference pathway by orthology. The organism may not use every step.
Only part of this genome's gene assignments is listed here.

Reactions:
2-Oxo-3-hydroxy-4-phosphobutanoate <=> O-Phospho-4-hydroxy-L-threonine. O-Phospho-4-hydroxy-L-threonine + 2-Oxoglutarate <=> 2-Oxo-3-hydroxy-4-phosphobutanoate + L-Glutamate (R05085, EC 2.6.1.52). Catalysed by phosphoserine aminotransferase: serC (ACKTSN_26010).
D-Ribose 5-phosphate + D-Glyceraldehyde 3-phosphate + L-Glutamine => Pyridoxal phosphate. D-Ribose 5-phosphate + D-Glyceraldehyde 3-phosphate + L-Glutamine <=> Pyridoxal phosphate + L-Glutamate + 3 H2O + Orthophosphate (R10089, EC 4.3.3.6). Catalysed by pyridoxal 5'-phosphate synthase pdxS subunit: pdxS (ACKTSN_37910); pyridoxal 5'-phosphate synthase pdxT subunit: pdxT (ACKTSN_37915).
O-Phospho-4-hydroxy-L-threonine => 4-Hydroxy-L-threonine. O-Phospho-4-hydroxy-L-threonine + H2O <=> 4-Hydroxy-L-threonine + Orthophosphate (R05086, EC 4.2.3.1). Catalysed by threonine synthase: thrC (ACKTSN_15365), thrC (ACKTSN_25560).

The pathway described above: Vitamin B6 metabolism - Streptomyces flavusporus
KEGG pathway sflu00750
Class: Metabolism > Metabolism of cofactors and vitamins

Modules complete in this genome:
Pyridoxal phosphate biosynthesis, R5P + glyceraldehyde-3P + glutamine => pyridoxal-P (M00916)
